# Thiamine metabolism - Musca domestica (house fly)
KEGG pathway mde00730
Organism: Musca domestica (house fly) (Eukaryotes > Animals > Insects > Diptera)
Genes are placed on KEGG's reference pathway by orthology. The organism may not use every step.
Class: Metabolism > Metabolism of cofactors and vitamins

Reactions:
  Thiamin monophosphate => Thiamine. Thiamin monophosphate + H2O <=> Thiamine + Orthophosphate (R02135, EC 3.1.3.1, 3.1.3.2). Catalysed by alkaline phosphatase: 101888689, 101888868, Alp12 (101893596), 101894604, 101894764, 101894928, 101895808, 101895983, Alp13 (101896690), Alp11 (101896753), 101897004, 101897625, 101897801, 101897965, Alp5 (101898620), 101899450, 101899668, Alp4 (101900255), Alp6 (101900343), 131801195, 131801958, 131803125, 131803453, 131803456, 131803852, 131805885, 131806931; low molecular weight phosphotyrosine protein phosphatase: 101890100, 101890264, 101890954, Argp (131804341), 131804342, 131804343.
  Thiamine => Thiamin diphosphate. ATP + Thiamine <=> AMP + Thiamin diphosphate (R00619, EC 2.7.6.2). Catalysed by thiamine pyrophosphokinase: 101894641.
  Thiamin diphosphate => Thiamin monophosphate. Thiamin diphosphate + H2O <=> Thiamin monophosphate + Orthophosphate (R00615, EC 3.6.1.15). Catalysed by nucleoside-triphosphatase: 101887492.
  Thiamin diphosphate => Thiamin triphosphate. Thiamin diphosphate + ADP <=> Thiamin triphosphate + AMP (R11319, EC 2.7.4.3). Catalysed by adenylate kinase: Ak1 (101888704), Ak2 (101896286).
  [Enzyme]-cysteine + L-Cysteine => [Enzyme]-S-sulfanylcysteine. [Enzyme]-cysteine + L-Cysteine <=> [Enzyme]-S-sulfanylcysteine + L-Alanine (R07460, EC 2.8.1.7). Catalysed by cysteine desulfurase: 101899849, 131802070.
